# Protein biosynthesis > ribosome biogenesis > large ribosomal subunit (LSU) > LSU processome > 60S ribosomal subunit cytoplasmic maturation > maturation factor (Sdo1)

Organism: Prasinoderma coloniale
Source: MapMan bin assignment (PLAZA 5.0)

Genes assigned to this bin (1):
- PRCOL_00006527

Identifier: 17.1.2.2.3.5
Parent bin: Protein biosynthesis > ribosome biogenesis > large ribosomal subunit (LSU) > LSU processome > 60S ribosomal subunit cytoplasmic maturation
